GMP biosynthesis in Marilutibacter maris

Class: Purine metabolism. Proteins placed by automatic annotation (unreviewed entries).

Sub-pathway: GMP from XMP (L-Gln route)
Step 1 of 1: GMP synthase (glutamine-hydrolyzing) (EC 6.3.5.2). Genes: guaA (C9I47_1610, A0A2U9T3N7)
  XMP + L-glutamine + ATP + H2O = GMP + L-glutamate + AMP + diphosphate + 2 H(+) [RHEA:11680]
